A KEGG organism pathway
Organism: Anaerocellum diazotrophicum (Prokaryotes > Bacteria > other Bacillota > Caldicellulosiruptor)
Genes are placed on KEGG's reference pathway by orthology. The organism may not use every step.
Only part of this genome's gene assignments is listed here.

Genes
- glyA (CaldiYA01_14500): serine hydroxymethyltransferase [K00600; EC 2.1.2.1]
- CaldiYA01_12490: hypothetical protein [K01934; EC 6.3.3.2]

This pathway is Folate transport and metabolism - Anaerocellum diazotrophicum.
KEGG pathway cdia04981
Class: Organismal Systems > Digestive system
